L-methionine biosynthesis via de novo pathway in Blautia liquoris

Class: Amino-acid biosynthesis. Proteins placed by automatic annotation (unreviewed entries).

Sub-pathway: L-homoserine from L-aspartate
Step 1 of 3: aspartate kinase (EC 2.7.2.4). Genes: INP51_09295 (A0A7M2RD60)
  L-aspartate + ATP = 4-phospho-L-aspartate + ADP [RHEA:23776]
Step 3 of 3: homoserine dehydrogenase (EC 1.1.1.3). Genes: INP51_01460 (A0A7M2RH65)
  L-homoserine + NADP(+) = L-aspartate 4-semialdehyde + NADPH + H(+) [RHEA:15761]

Sub-pathway: O-acetyl-L-homoserine from L-homoserine
Step 1 of 1: homoserine O-acetyltransferase (EC 2.3.1.31). Genes: metA (INP51_09485, A0A7M2RE48)
  L-homoserine + acetyl-CoA = O-acetyl-L-homoserine + CoA [RHEA:13701]
